L-leucine biosynthesis in Saccharothrix texasensis

Class: Amino-acid biosynthesis. Proteins placed by automatic annotation (unreviewed entries).

Sub-pathway: L-leucine from 3-methyl-2-oxobutanoate
Step 1 of 4: 2-isopropylmalate synthase (EC 2.3.3.13). Genes: leuA (EDD40_4441, A0A3N1H9F6)
  3-methyl-2-oxobutanoate + acetyl-CoA + H2O = (2S)-2-isopropylmalate + CoA + H(+) [RHEA:21524]
Step 2 of 4: 3-isopropylmalate dehydratase (EC 4.2.1.33). Genes: leuC (EDD40_6035, A0A3N1HDN0), leuD (EDD40_6036, A0A3N1HDN5)
  (2R,3S)-3-isopropylmalate = (2S)-2-isopropylmalate [RHEA:32287]
Step 3 of 4: 3-isopropylmalate dehydrogenase (EC 1.1.1.85). Genes: leuB (EDD40_6022, A0A3N1HDM1)
  (2R,3S)-3-isopropylmalate + NAD(+) = 4-methyl-2-oxopentanoate + CO2 + NADH [RHEA:32271]
Step 4 of 4: branched-chain-amino-acid transaminase (EC 2.6.1.42). Genes: EDD40_1225 (A0A3N1H0R0)
  L-isoleucine + 2-oxoglutarate = (S)-3-methyl-2-oxopentanoate + L-glutamate [RHEA:24801]
  L-valine + 2-oxoglutarate = 3-methyl-2-oxobutanoate + L-glutamate [RHEA:24813]
  L-leucine + 2-oxoglutarate = 4-methyl-2-oxopentanoate + L-glutamate [RHEA:18321]
Step 4 of 4: branched-chain-amino-acid transaminase (EC 2.6.1.42). Genes: EDD40_3038 (A0A3N1H5L5)
  L-valine + 2-oxoglutarate = 3-methyl-2-oxobutanoate + L-glutamate [RHEA:24813]
  L-leucine + 2-oxoglutarate = 4-methyl-2-oxopentanoate + L-glutamate [RHEA:18321]
  L-isoleucine + 2-oxoglutarate = (S)-3-methyl-2-oxopentanoate + L-glutamate [RHEA:24801]
